RBFOX1: predicted functional interactions
Reactome functional interaction network. Organism: Homo sapiens.

- RBFOX1 has a predicted functional interaction (classifier score) with HNRNPF (0.93), MAGOHB (0.89), RBFOX2 (0.91), RBFOX3 (0.93), RBM24 (0.88), RBM39 (0.92), RBM47 (0.92), RBMY1A1 (0.89), RBPMS (0.94).